A KEGG organism pathway
Organism: Nocardia otitidiscaviarum (Prokaryotes > Bacteria > Actinomycetota > Nocardia)
The steps and any description are KEGG's general ones. This genome's genes are matched to them by orthology.

## Interactions and regulation (reference wiring, genes placed by orthology)
Key: -> activation, -| inhibition, => induced expression, =| repressed expression, --- binding, -+- dissociation, ..> indirect effect, -/- lost interaction, ... state change.
bla/FOH10_13665 [penP] -| beta-Lactam antibiotics
beta-Lactam antibiotics -| FOH10_08410 [ftsI]
beta-Lactam antibiotics -> FOH10_29635 [oppA] group (FOH10_29635 [oppA], FOH10_29630 [oppB], FOH10_29625 [oppC], FOH10_29620 [oppF]) (indirect effect)
beta-Lactam antibiotics -> FOH10_11740 [blaR1]
FOH10_11740 [blaR1] -| FOH10_11745 [blaI]
FOH10_11745 [blaI] =| bla/FOH10_13665 [penP]
FOH10_29635 [oppA] group -> FOH10_32870 [nagZ] (indirect effect)
FOH10_32870 [nagZ] -| FOH10_11745 [blaI] (indirect effect)

## Genes
FOH10_32870: glycoside hydrolase family 3 protein [K01207; EC 3.2.1.52]
FOH10_29635: ABC transporter substrate-binding protein [K15580]
FOH10_29630: ABC transporter permease [K15581]
FOH10_29625: ABC transporter permease [K15582]
FOH10_29620: ABC transporter ATP-binding protein [K10823]
FOH10_11740: M48 family metalloprotease [K02172]
FOH10_11745: transcriptional regulator [K02171]
bla (FOH10_13655): class A beta-lactamase [K17836; EC 3.5.2.6]
FOH10_13665: serine hydrolase [K17836; EC 3.5.2.6]
FOH10_08410: penicillin-binding protein 2 [K03587; EC 3.4.16.4]

The pathway described above: beta-Lactam resistance - Nocardia otitidiscaviarum
KEGG pathway nod01501
Class: Human Diseases > Drug resistance: antimicrobial

The beta-lactam antibiotics are the most widely used group of antibiotics, which exert their effect by interfering with the structural crosslinking of peptidoglycans in bacterial cell walls. Over the past decades, a rapid increase in the number of beta-lactam-resistant clinical isolates is observed. Bacterial resistance to beta-lactam antibiotics can be achieved by any of the following strategies: producing inactivating enzymes called beta-lactamases, altering the beta-lactam targets of penicillin-binding proteins (PBPs), reducing transport of beta-lactams into the periplasmic space via changes in porins, and using the mechanisms for exclusion of beta-lactams by way of efflux pumps. Resistance may result from intrinsic properties of organisms, through gene mutations, and through plasmid- and transposon-specified genes.

## Modules complete in this genome
beta-Lactam resistance, Bla system (M00627)
